Migut.B01668 targets
Mimulus guttatus, PlantRegMap

Method: promoter motif matches that lie in conserved elements or pass the FunTFBS conservation filter

Targets with a functional binding site (FunTFBS) (543):
Migut.N03294, Migut.F01085, Migut.D02349, Migut.H01479, Migut.J01564, Migut.B00755, Migut.I00691, Migut.I00137, Migut.K01059, Migut.A00942, Migut.N01246, Migut.E01289, Migut.L01907, Migut.G01294, Migut.J00368, Migut.I00275, Migut.I00565, Migut.J00109, Migut.B01242, Migut.B00273, Migut.N02238, Migut.N00367, Migut.N01881, Migut.C00565, Migut.L00141,
Migut.I00154, Migut.M00783, Migut.F00909, Migut.H02103, Migut.F01177, Migut.E00330, Migut.F01096, Migut.E00063, Migut.M01577, Migut.G00213, Migut.N00126, Migut.L00914, Migut.D01931, Migut.K00139, Migut.E00664, Migut.N00446, Migut.F00425, Migut.I00176, Migut.N03170, Migut.F01255, Migut.M00784, Migut.M01293, Migut.B00352, Migut.M00797, Migut.F01017,
Migut.M01336, Migut.E01335, Migut.F01197, Migut.M00589, Migut.B01795, Migut.M00212, Migut.B00702, Migut.K00014, Migut.N01430, Migut.C00719, Migut.L00042, Migut.L01415, Migut.C00272, Migut.L01135, Migut.M00450, Migut.M00439, Migut.H01421, Migut.K00764, Migut.B00235, Migut.I00230, Migut.H02214, Migut.J00795, Migut.M00884, Migut.H02174, Migut.K01153,
Migut.N00502, Migut.I00834, Migut.I00655, Migut.I00445, Migut.E00356, Migut.N00770, Migut.G00719, Migut.M01918, Migut.D02357, Migut.H00215, Migut.M00454, Migut.O00631, Migut.L00064, Migut.L01214, Migut.A01186, Migut.B01891, Migut.D00743, Migut.E00730, Migut.N03228, Migut.B01091, Migut.M00006, Migut.F00368, Migut.L01257, Migut.L00871, Migut.J01885,
Migut.G00870, Migut.E01676, Migut.J01244, Migut.H02175, Migut.M01862, Migut.H01187, Migut.N02827, Migut.F01822, Migut.J00713, Migut.H00060, Migut.O00320, Migut.N00977, Migut.O00226, Migut.I01105, Migut.L00539, Migut.N00538, Migut.I00477, Migut.H01227, Migut.C00568, Migut.H01652, Migut.H00242, Migut.D01243, Migut.J00020, Migut.D00475, Migut.A00542,
Migut.E00384, Migut.I00715, Migut.D02279, Migut.J00027, Migut.E01057, Migut.L01320, Migut.H00441, Migut.C00753, Migut.K01272, Migut.D00142, Migut.N01039, Migut.L00009, Migut.D01900, Migut.L01367, Migut.J01060, Migut.D00171, Migut.J00588, Migut.E01013, Migut.F00244, Migut.A00866, Migut.I01028, Migut.J01774, Migut.C00248, Migut.I00231, Migut.M01795,
Migut.L00290, Migut.I00151, Migut.N02616, Migut.K00272, Migut.J00016, Migut.H01197, Migut.F01367, Migut.M01416, Migut.L01409, Migut.N00855, Migut.D02554, Migut.D00044, Migut.H01016, Migut.H01590, Migut.K00957, Migut.E01072, Migut.G01045, Migut.B00843, Migut.F01469, Migut.D02034, Migut.K01414, Migut.D01844, Migut.I00868, Migut.D01215, Migut.J00549,
Migut.E01728, Migut.H00754, Migut.K00862, Migut.H02290, Migut.E00056, Migut.L01092, Migut.M01457, Migut.N02391, Migut.N02398, Migut.F02073, Migut.L00876, Migut.L01155, Migut.I00172, Migut.F01127, Migut.D02032, Migut.M00398, Migut.M00372, Migut.M01779, Migut.K01308, Migut.N01827, Migut.I00194, Migut.A00863, Migut.C00767, Migut.B01879, Migut.E01290,
Migut.I00917, Migut.E01113, Migut.H00601, Migut.M01437, Migut.H02548, Migut.F01470, Migut.J01062, Migut.H01966, Migut.C00539, Migut.H01916, Migut.D00327, Migut.M00086, Migut.G01015, Migut.K00053, Migut.B01502, Migut.G00105, Migut.H01386, Migut.H02307, Migut.C00108, Migut.L01448, Migut.N01047, Migut.M01856, Migut.L00223, Migut.O00323, Migut.L01954,
Migut.M01335, Migut.B00883, Migut.K00019, Migut.N01394, Migut.H02516, Migut.H02509, Migut.A01171, Migut.L00606, Migut.E01665, Migut.O00335, Migut.L00682, Migut.J00604, Migut.B00718, Migut.K00083, Migut.F01076, Migut.F01203, Migut.D00716, Migut.N01753, Migut.C00103, Migut.K01368, Migut.J00733, Migut.C00009, Migut.K00155, Migut.I01195, Migut.N02811,
Migut.D01760, Migut.K00172, Migut.M00204, Migut.M00486, Migut.B00334, Migut.C00269, Migut.D00568, Migut.G01102, Migut.L00928, Migut.F01805, Migut.N02463, Migut.F01633, Migut.H02193, Migut.D02024, Migut.D02113, Migut.L01301, Migut.L01236, Migut.E00986, Migut.N01307, Migut.I00528, Migut.F01748, Migut.L01305, Migut.D00686, Migut.B00479, Migut.F01178,
Migut.C00766, Migut.H00304, Migut.J01614, Migut.B01904, Migut.L00790, Migut.H01318, Migut.G00724, Migut.J01338, Migut.E01539, Migut.H00072, Migut.M00250, Migut.B01295, Migut.L00837, Migut.B01877, Migut.M01609, Migut.N00276, Migut.B00081, Migut.B01444, Migut.D01403, Migut.M01738, Migut.D01088, Migut.H02372, Migut.D02242, Migut.E00599, Migut.G01258,
Migut.E01499, Migut.F01605, Migut.M00917, Migut.E01603, Migut.G00194, Migut.C00980, Migut.F00964, Migut.F00926, Migut.L01249, Migut.N01170, Migut.I00882, Migut.D00141, Migut.J00058, Migut.J00905, Migut.B01733, Migut.M00444, Migut.N00877, Migut.F01455, Migut.E01584, Migut.H00931, Migut.E01751, Migut.D00790, Migut.M00105, Migut.M00357, Migut.H00888,
Migut.K00591, Migut.E00802, Migut.M00329, Migut.G00726, Migut.D01402, Migut.D01121, Migut.H01682, Migut.L01422, Migut.F01078, Migut.F01619, Migut.D01862, Migut.H00860, Migut.N00671, Migut.J00113, Migut.F01645, Migut.I00683, Migut.K00768, Migut.C00716, Migut.A00923, Migut.M01714, Migut.M00710, Migut.D00905, Migut.D01365, Migut.B00984, Migut.G00331,
Migut.F02109, Migut.B00387, Migut.E01372, Migut.G01325, Migut.H01867, Migut.C01125, Migut.G01125, Migut.G01289, Migut.E00237, Migut.K01142, Migut.I00125, Migut.F00558, Migut.E01755, Migut.G00104, Migut.M01316, Migut.F01134, Migut.H00727, Migut.N02226, Migut.I01053, Migut.N00334, Migut.O00486, Migut.I01103, Migut.E01248, Migut.K01054, Migut.D02446,
Migut.H02143, Migut.E01270, Migut.L01513, Migut.H01532, Migut.M01944, Migut.F01815, Migut.N00199, Migut.G00200, Migut.N00045, Migut.C00595, Migut.F00591, Migut.E00689, Migut.E00358, Migut.C00259, Migut.N02225, Migut.B00196, Migut.N01749, Migut.H01317, Migut.E00182, Migut.H00387, Migut.G00960, Migut.H01798, Migut.F00889, Migut.N00336, Migut.N01435,
Migut.H00113, Migut.N00532, Migut.C00759, Migut.N00762, Migut.C00129, Migut.I00922, Migut.M01785, Migut.H01036, Migut.L01037, Migut.H00507, Migut.K00592, Migut.E01754, Migut.J00777, Migut.L01035, Migut.D00346, Migut.D00888, Migut.M00628, Migut.L00586, Migut.I00254, Migut.M00674, Migut.B01642, Migut.D01296, Migut.J00992, Migut.L01972, Migut.D02524,
Migut.L01365, Migut.E01028, Migut.J00650, Migut.I00642, Migut.D01786, Migut.I00643, Migut.G00476, Migut.C00761, Migut.H00495, Migut.K01259, Migut.J01689, Migut.C00328, Migut.B00815, Migut.D02004, Migut.E00098, Migut.C00280, Migut.B00562, Migut.K00585, Migut.J01116, Migut.O00573, Migut.I01005, Migut.M02006, Migut.N01222, Migut.D01755, Migut.A01205,
Migut.M01404, Migut.I00126, Migut.H01621, Migut.I00144, Migut.K00357, Migut.H00793, Migut.G01274, Migut.H01694, Migut.H00741, Migut.B01789, Migut.J01185, Migut.F00569, Migut.K00527, Migut.G01349, Migut.L00441, Migut.E00869, Migut.E01302, Migut.E01666, Migut.D02387, Migut.C00756, Migut.N02584, Migut.H01153, Migut.I00838, Migut.D01674, Migut.E01493,
Migut.N01718, Migut.L01025, Migut.L01437, Migut.E01239, Migut.A00664, Migut.G01128, Migut.F00866, Migut.D01158, Migut.C00027, Migut.N02413, Migut.N01078, Migut.K00745, Migut.D02355, Migut.M00768, Migut.B01441, Migut.C00426, Migut.H00878, Migut.G00391, Migut.L00015, Migut.D00837, Migut.D00476, Migut.M01778, Migut.G00130, Migut.K01130, Migut.H02410,
Migut.N02588, Migut.E01417, Migut.J00402, Migut.F00894, Migut.L00035, Migut.E00935, Migut.F01695, Migut.J01528, Migut.H01344, Migut.J00445, Migut.E00849, Migut.J01616, Migut.C00111, Migut.O00120, Migut.L01405, Migut.C00515, Migut.D01164, Migut.E01334, Migut.O00138, Migut.N01714, Migut.D01492, Migut.D01714, Migut.K00147, Migut.J01430, Migut.I00399,
Migut.J01645, Migut.H01680, Migut.D00576, Migut.C00046, Migut.O00421, Migut.M00557, Migut.N01607, Migut.H02466, Migut.L00033, Migut.K01199, Migut.F02110, Migut.I00999, Migut.H02515, Migut.H01072, Migut.N00920, Migut.D00122, Migut.M00355, Migut.D02492

Targets with a motif in a conserved element (1612):
Migut.D01733 Migut.F00613 Migut.B00384 Migut.C01342 Migut.D00826 Migut.I00469 Migut.F00948 Migut.G00015 Migut.M00056 Migut.J01446 Migut.E01223 Migut.N00318 Migut.E01512 Migut.C01293 Migut.B01815 Migut.K00829 Migut.J01490 Migut.N01456 Migut.F00867 Migut.F00919 Migut.L01414 Migut.D00226 Migut.A00423 Migut.D01345 Migut.J01632
Migut.N03163 Migut.L00428 Migut.D00693 Migut.N02269 Migut.D02231 Migut.N00449 Migut.M01504 Migut.D02302 Migut.O00237 Migut.B00215 Migut.C01064 Migut.L01708 Migut.N02389 Migut.H00432 Migut.K00328 Migut.L00809 Migut.D02581 Migut.M01152 Migut.G01152 Migut.E00041 Migut.O00235 Migut.D01555 Migut.J00348 Migut.E00342 Migut.L00808
Migut.N01290 Migut.H01879 Migut.H01083 Migut.N02425 Migut.D00285 Migut.J01836 Migut.M00241 Migut.H00621 Migut.M00423 Migut.F01094 Migut.G00787 Migut.N00715 Migut.L01748 Migut.F00690 Migut.K01191 Migut.G00182 Migut.L00273 Migut.E00052 Migut.H02505 Migut.J00250 Migut.K00229 Migut.J01551 Migut.I00173 Migut.E01599 Migut.B00705
Migut.J00617 Migut.F01099 Migut.F00140 Migut.N00663 Migut.H01976 Migut.C01130 Migut.L00936 Migut.F00906 Migut.M00029 Migut.B01199 Migut.O00230 Migut.N01374 Migut.N02882 Migut.N03208 Migut.K00375 Migut.E00429 Migut.K00553 Migut.H00052 Migut.F00666 Migut.F00422 Migut.D00635 Migut.D01300 Migut.H02287 Migut.F01980 Migut.H02206
Migut.L00031 Migut.G01346 Migut.F01210 Migut.A00578 Migut.J00251 Migut.N01518 Migut.L01134 Migut.K00242 Migut.E01286 Migut.I00098 Migut.N01577 Migut.F01389 Migut.M01424 Migut.G00334 Migut.G00080 Migut.H00297 Migut.I01008 Migut.G00861 Migut.K00551 Migut.D00670 Migut.J00457 Migut.E01326 Migut.F00857 Migut.M00874 Migut.J00017
Migut.O00570 Migut.I00908 Migut.F00611 Migut.M01458 Migut.N02402 Migut.H01023 Migut.E00645 Migut.E01438 Migut.F02023 Migut.B00873 Migut.H00445 Migut.D00738 Migut.L00203 Migut.E01340 Migut.C01368 Migut.N00696 Migut.K00243 Migut.M01207 Migut.D00771 Migut.F00671 Migut.D00701 Migut.H00158 Migut.N01034 Migut.F01918 Migut.E01461
Migut.L00890 Migut.M00657 Migut.H00889 Migut.C00689 Migut.D02540 Migut.C00796 Migut.E01129 Migut.M00861 Migut.N01241 Migut.N02763 Migut.E00278 Migut.B00093 Migut.B01046 Migut.D01677 Migut.K01015 Migut.B00614 Migut.H01990 Migut.A00914 Migut.E00170 Migut.N02381 Migut.N01254 Migut.F00190 Migut.J01329 Migut.O00434 Migut.N00578
Migut.K01470 Migut.C00712 Migut.B01282 Migut.J00201 Migut.D02092 Migut.L02018 Migut.M00369 Migut.N01614 Migut.F01030 Migut.H02347 Migut.N02913 Migut.F00019 Migut.C00949 Migut.K01126 Migut.C01292 Migut.L01731 Migut.D00878 Migut.H01376 Migut.H01056 Migut.H01103 Migut.L01022 Migut.A00373 Migut.D00259 Migut.I00279 Migut.B01597
Migut.D01829 Migut.K01444 Migut.O00512 Migut.O00602 Migut.B00699 Migut.D00740 Migut.H02108 Migut.E01656 Migut.F00379 Migut.O00255 Migut.B01000 Migut.C01240 Migut.I01051 Migut.E01067 Migut.J01391 Migut.F02052 Migut.N01527 Migut.L00149 Migut.E01134 Migut.I00640 Migut.I00218 Migut.L01341 Migut.M01832 Migut.L01738 Migut.N03155
Migut.L01307 Migut.H01280 Migut.N02364 Migut.O00310 Migut.G00422 Migut.E01279 Migut.E00903 Migut.D00925 Migut.L01936 Migut.N01317 Migut.N02611 Migut.F02034 Migut.L01599 Migut.A00877 Migut.N01086 Migut.F01508 Migut.C01301 Migut.K01269 Migut.N01092 Migut.H01819 Migut.L01895 Migut.F00821 Migut.L00589 Migut.B01256 Migut.H00533
Migut.H01546 Migut.N00030 Migut.B01333 Migut.K00621 Migut.M01445 Migut.I01023 Migut.K00273 Migut.E00567 Migut.K00796 Migut.H02527 Migut.C00524 Migut.N03236 Migut.B01013 Migut.I01201 Migut.C01107 Migut.B00610 Migut.D01779 Migut.G01105 Migut.C01361 Migut.L00178 Migut.A00333 Migut.L00524 Migut.D00660 Migut.K00003 Migut.F02061
Migut.I00369 Migut.K01064 Migut.N00169 Migut.B01288 Migut.I01006 Migut.J00239 Migut.D02525 Migut.E01516 Migut.N00775 Migut.N00218 Migut.N00459 Migut.J00971 Migut.D02427 Migut.G01176 Migut.H01634 Migut.D00832 Migut.E00380 Migut.D00037 Migut.D01183 Migut.F01471 Migut.A00247 Migut.F00868 Migut.O00367 Migut.J01167 Migut.A01055
Migut.D01957 Migut.O00495 Migut.B01294 Migut.B01250 Migut.G00909 Migut.N00628 Migut.H00504 Migut.A00550 Migut.J01891 Migut.D01347 Migut.J01050 Migut.D01411 Migut.H02001 Migut.L01571 Migut.J00778 Migut.L00347 Migut.F00737 Migut.N00408 Migut.N00573 Migut.K00199 Migut.H00411 Migut.J01594 Migut.K00361 Migut.J01265 Migut.F01415
Migut.I00203 Migut.I00470 Migut.H02039 Migut.M00576 Migut.H00348 Migut.H01143 Migut.D01373 Migut.M01696 Migut.G01292 Migut.J01207 Migut.N02185 Migut.M00777 Migut.K00190 Migut.G00348 Migut.I00602 Migut.E01190 Migut.D00020 Migut.F00278 Migut.H02145 Migut.L00171 Migut.H00871 Migut.N02715 Migut.D00977 Migut.F00498 Migut.I00612
Migut.N01722 Migut.N02394 Migut.K01290 Migut.J00452 Migut.F00366 Migut.I00624 Migut.E00789 Migut.F00254 Migut.D01438 Migut.J00297 Migut.J00122 Migut.M00849 Migut.H00465 Migut.F00710 Migut.N02078 Migut.E01374 Migut.K00425 Migut.C01181 Migut.E00347 Migut.K00213 Migut.J01862 Migut.D00414 Migut.B00368 Migut.D01145 Migut.D01272
Migut.N01111 Migut.A00880 Migut.F01173 Migut.L01790 Migut.B00318 Migut.L00535 Migut.A00555 Migut.E01791 Migut.L01046 Migut.N02978 Migut.N00039 Migut.N01157 Migut.M00655 Migut.B01752 Migut.L01284 Migut.D01858 Migut.J00467 Migut.K00835 Migut.M01029 Migut.K00179 Migut.F00119 Migut.L01632 Migut.G01138 Migut.A00743 Migut.G00128
Migut.H01865 Migut.J01364 Migut.M00779 Migut.E01744 Migut.F01717 Migut.N02261 Migut.L01042 Migut.A00930 Migut.D02202 Migut.F00423 Migut.J00475 Migut.C01357 Migut.E01770 Migut.F02120 Migut.N01744 Migut.A00922 Migut.L01783 Migut.A00800 Migut.N02568 Migut.I00024 Migut.N01586 Migut.F01797 Migut.M01323 Migut.N00128 Migut.H00261
Migut.J00803 Migut.H02257 Migut.F00874 Migut.A00399 Migut.B01550 Migut.B00807 Migut.L00248 Migut.H00854 Migut.N00848 Migut.H02176 Migut.F00227 Migut.L01812 Migut.I01126 Migut.M01417 Migut.M01887 Migut.G00324 Migut.G00035 Migut.E00126 Migut.E00190 Migut.I01024 Migut.L01368 Migut.L00040 Migut.L00291 Migut.H01230 Migut.K01194
Migut.E00529 Migut.E00013 Migut.H02212 Migut.O00321 Migut.A00750 Migut.D00477 Migut.N02759 Migut.D00569 Migut.M01256 Migut.F00888 Migut.J01330 Migut.G00267 Migut.B00277 Migut.F01008 Migut.L01663 Migut.B00981 Migut.E00731 Migut.K00074 Migut.F00364 Migut.F01484 Migut.L02009 Migut.E00323 Migut.A00727 Migut.N02322 Migut.F00325
Migut.N02648 Migut.L00906 Migut.N01655 Migut.N02347 Migut.H01752 Migut.H01333 Migut.M00938 Migut.A00173 Migut.N02465 Migut.C01334 Migut.N02992 Migut.N00586 Migut.D00463 Migut.L00168 Migut.B01850 Migut.H01424 Migut.L00477 Migut.N01245 Migut.N02067 Migut.J00225 Migut.M01252 Migut.C00388 Migut.N01956 Migut.I01007 Migut.L00853
Migut.A00045 Migut.H00682 Migut.K00431 Migut.J00140 Migut.D01544 Migut.M01398 Migut.K01232 Migut.I00722 Migut.E00750 Migut.K00192 Migut.N02524 Migut.H01812 Migut.N02436 Migut.H00269 Migut.H02362 Migut.J01855 Migut.E01554 Migut.A00127 Migut.E00904 Migut.E01207 Migut.I01175 Migut.K00495 Migut.H02035 Migut.L01124 Migut.I01144
Migut.J00719 Migut.J00993 Migut.O00386 Migut.A00021 Migut.B00916 Migut.N00370 Migut.H00002 Migut.N03331 Migut.C00619 Migut.L01850 Migut.M00776 Migut.L01863 Migut.I00128 Migut.L00683 Migut.K00322 Migut.E00183 Migut.H02504 Migut.H00323 Migut.N00567 Migut.N02532 Migut.I00813 Migut.K00664 Migut.N01106 Migut.E00400 Migut.I00264
Migut.J01406 Migut.E00625 Migut.M01086 Migut.D00567 Migut.J00664 Migut.B01765 Migut.G00389 Migut.J00732 Migut.I00102 Migut.C00746 Migut.M01088 Migut.C00967 Migut.K00491 Migut.B01777 Migut.L01431 Migut.N01619 Migut.G01235 Migut.M01958 Migut.L00690 Migut.A00506 Migut.B00680 Migut.J00952 Migut.K01029 Migut.D01258 Migut.H00022
Migut.L01575 Migut.D00496 Migut.M01381 Migut.F01969 Migut.D00306 Migut.H01435 Migut.H00361 Migut.N01606 Migut.B00114 Migut.M01288 Migut.L00676 Migut.L01700 Migut.N00107 Migut.N00288 Migut.H00182 Migut.I00674 Migut.N02081 Migut.F00799 Migut.K00378 Migut.H02396 Migut.H02356 Migut.D00330 Migut.N03290 Migut.A00059 Migut.F00833
Migut.N00444 Migut.J00367 Migut.F00896 Migut.H01921 Migut.N03226 Migut.D00491 Migut.B00115 Migut.M00245 Migut.D01030 Migut.E00311 Migut.N02528 Migut.N00561 Migut.H01986 Migut.F01241 Migut.K01320 Migut.D00535 Migut.J00692 Migut.H02181 Migut.N02247 Migut.N01097 Migut.L01715 Migut.C00909 Migut.G00369 Migut.M00803 Migut.I00072
Migut.F00585 Migut.J01658 Migut.F01877 Migut.J01102 Migut.D02359 Migut.H00429 Migut.A00579 Migut.E01660 Migut.A00267 Migut.K00225 Migut.C01191 Migut.M01315 Migut.B01768 Migut.G01040 Migut.G00757 Migut.M00952 Migut.N00450 Migut.D01611 Migut.B00276 Migut.L01948 Migut.E01679 Migut.G00955 Migut.K00775 Migut.I00023 Migut.F00339
Migut.N02426 Migut.E00515 Migut.H00828 Migut.D00804 Migut.J01687 Migut.D01326 Migut.E00153 Migut.F01474 Migut.C00540 Migut.N01960 Migut.E01378 Migut.D01247 Migut.A00168 Migut.E01216 Migut.I01197 Migut.O00574 Migut.F01276 Migut.H02237 Migut.L01741 Migut.H00016 Migut.L01265 Migut.M01067 Migut.K00153 Migut.I00471 Migut.N01754
Migut.N02693 Migut.D00654 Migut.J01815 Migut.M00220 Migut.D01084 Migut.D00296 Migut.D00344 Migut.E01598 Migut.M00998 Migut.M00662 Migut.N03138 Migut.M00856 Migut.D01785 Migut.B01778 Migut.A00720 Migut.I00074 Migut.H01044 Migut.B00890 Migut.A00469 Migut.K00132 Migut.K00762 Migut.G00675 Migut.N01226 Migut.D02116 Migut.J01786
Migut.H00104 Migut.G00170 Migut.H00220 Migut.J00223 Migut.M00800 Migut.I00557 Migut.E00755 Migut.D02434 Migut.C01066 Migut.M01385 Migut.H00046 Migut.N01487 Migut.K00540 Migut.H00151 Migut.K01118 Migut.D00563 Migut.G00045 Migut.O00254 Migut.J00243 Migut.N03296 Migut.D01274 Migut.H01572 Migut.D00724 Migut.H00603 Migut.K01131
Migut.L00909 Migut.I01196 Migut.H02343 Migut.N03206 Migut.F00493 Migut.H02057 Migut.O00530 Migut.L00770 Migut.I01032 Migut.B01408 Migut.E00365 Migut.H02205 Migut.A00735 Migut.F00237 Migut.B00370 Migut.K00787 Migut.L00262 Migut.I00200 Migut.M00853 Migut.C00255 Migut.H00684 Migut.D01984 Migut.I00363 Migut.H01999 Migut.L01675
Migut.N02800 Migut.H01582 Migut.B00730 Migut.F00559 Migut.M01641 Migut.D02253 Migut.J01683 Migut.N02374 Migut.B01730 Migut.L01347 Migut.M00218 Migut.C01372 Migut.J00696 Migut.K01048 Migut.H02323 Migut.K00174 Migut.F00444 Migut.I00867 Migut.K00813 Migut.K00909 Migut.D01336 Migut.N02128 Migut.N00789 Migut.K00589 Migut.F01876
Migut.C00484 Migut.N02670 Migut.O00130 Migut.J00433 Migut.D00524 Migut.K00150 Migut.J00052 Migut.J00833 Migut.I00017 Migut.L00406 Migut.D01301 Migut.L01785 Migut.A00916 Migut.F00914 Migut.O00295 Migut.L00058 Migut.D00605 Migut.N01093 Migut.F00416 Migut.H00996 Migut.I00931 Migut.B00177 Migut.L00140 Migut.H00328 Migut.N00979
Migut.N02496 Migut.K01052 Migut.H02000 Migut.K01393 Migut.F01988 Migut.B01118 Migut.N02527 Migut.G00201 Migut.D00380 Migut.I01200 Migut.D00328 Migut.K00057 Migut.B00605 Migut.H01301 Migut.J01671 Migut.M01637 Migut.F00688 Migut.M00209 Migut.H02182 Migut.B00732 Migut.B00557 Migut.D01964 Migut.E00691 Migut.L02001 Migut.N02434
Migut.L01328 Migut.M00273 Migut.L01540 Migut.J00979 Migut.E00010 Migut.D01561 Migut.C01139 Migut.E00906 Migut.C01165 Migut.C00018 Migut.D00606 Migut.G01036 Migut.J00338 Migut.N01041 Migut.F00628 Migut.B00190 Migut.F01400 Migut.K00817 Migut.F01837 Migut.E00303 Migut.K01203 Migut.G00376 Migut.F00223 Migut.G00275 Migut.H01557
Migut.C01398 Migut.E01788 Migut.A00685 Migut.C00770 Migut.D00541 Migut.J00497 Migut.H00201 Migut.M01702 Migut.K01505 Migut.D01623 Migut.E00680 Migut.E01500 Migut.H00905 Migut.M01287 Migut.C00481 Migut.A00660 Migut.D00993 Migut.I00076 Migut.C01255 Migut.N02764 Migut.J00618 Migut.C00171 Migut.L01226 Migut.L02030 Migut.D02259
Migut.A00046 Migut.E00943 Migut.B00534 Migut.G00961 Migut.F00276 Migut.H00045 Migut.H00324 Migut.F01055 Migut.M00739 Migut.D00347 Migut.K00075 Migut.N02783 Migut.F01222 Migut.K00141 Migut.K01012 Migut.C00158 Migut.B00097 Migut.B00217 Migut.B00617 Migut.I00725 Migut.F01812 Migut.K00572 Migut.H02266 Migut.N02569 Migut.N00327
Migut.M01017 Migut.D00772 Migut.F01509 Migut.G00335 Migut.H00859 Migut.M01454 Migut.C01093 Migut.A00728 Migut.E01576 Migut.D02575 Migut.F00994 Migut.I00219 Migut.E00657 Migut.E00631 Migut.H00092 Migut.C01065 Migut.A00223 Migut.L00367 Migut.E01324 Migut.M00415 Migut.D02385 Migut.L01467 Migut.L01045 Migut.N02732 Migut.D01892
Migut.F00230 Migut.A00687 Migut.B00538 Migut.G00600 Migut.C00721 Migut.D01363 Migut.N01710 Migut.J01445 Migut.N00852 Migut.J01868 Migut.F00383 Migut.K00471 Migut.J01098 Migut.E00345 Migut.C00735 Migut.J00172 Migut.K00837 Migut.M01538 Migut.L01523 Migut.N03259 Migut.H00326 Migut.I00761 Migut.N02329 Migut.K00295 Migut.F00577
Migut.B00083 Migut.N01802 Migut.L01764 Migut.L01883 Migut.B00414 Migut.L01376 Migut.J00936 Migut.C01011 Migut.M01000 Migut.H00234 Migut.M00529 Migut.K01347 Migut.N02832 Migut.I01198 Migut.H01928 Migut.H00831 Migut.M00824 Migut.N02475 Migut.I00433 Migut.H01782 Migut.L00138 Migut.B00168 Migut.N00372 Migut.H00021 Migut.L00119
Migut.B00637 Migut.E00845 Migut.D02160 Migut.A00852 Migut.J00096 Migut.L00434 Migut.D01888 Migut.L00088 Migut.D01228 Migut.N01046 Migut.L01542 Migut.M00696 Migut.N00686 Migut.N02597 Migut.E01631 Migut.B00717 Migut.B00172 Migut.E00225 Migut.E01317 Migut.I00405 Migut.N02758 Migut.L01309 Migut.N00197 Migut.G00409 Migut.G00944
Migut.G00370 Migut.B00214 Migut.J01845 Migut.D02222 Migut.H02317 Migut.G01266 Migut.J00659 Migut.L01917 Migut.A00196 Migut.N02660 Migut.G00408 Migut.L00782 Migut.L01548 Migut.F00931 Migut.C01203 Migut.F00566 Migut.E01022 Migut.C01265 Migut.D00575 Migut.J01269 Migut.M00930 Migut.H01383 Migut.N00733 Migut.O00389 Migut.K00710
Migut.F01465 Migut.L00534 Migut.N00268 Migut.K00376 Migut.D00967 Migut.E00377 Migut.E01069 Migut.J00968 Migut.M00501 Migut.O00606 Migut.G00593 Migut.B00042 Migut.D00656 Migut.N01202 Migut.D02278 Migut.K00532 Migut.L00118 Migut.E01590 Migut.J01088 Migut.D00464 Migut.J01639 Migut.M01038 Migut.J01206 Migut.N00782 Migut.K01127
Migut.H00906 Migut.N02636 Migut.H01406 Migut.L01293 Migut.N03013 Migut.F01788 Migut.N00654 Migut.L00152 Migut.L01879 Migut.N02737 Migut.H02073 Migut.J00260 Migut.H00737 Migut.M00905 Migut.F00622 Migut.N01968 Migut.C00175 Migut.L00777 Migut.L01004 Migut.A00665 Migut.M01859 Migut.J00774 Migut.C01152 Migut.N01717 Migut.K00558
Migut.C01068 Migut.M00237 Migut.K00737 Migut.L01110 Migut.N00868 Migut.A00521 Migut.A00439 Migut.C01005 Migut.I00757 Migut.F00536 Migut.K00925 Migut.L01973 Migut.E00154 Migut.I00112 Migut.F00107 Migut.D02230 Migut.N03197 Migut.A00257 Migut.G00305 Migut.C01062 Migut.H00784 Migut.E00581 Migut.L00302 Migut.L01938 Migut.D01246
Migut.G00420 Migut.M01726 Migut.J00822 Migut.K00616 Migut.E00922 Migut.N03164 Migut.J00614 Migut.B01068 Migut.N01528 Migut.C01250 Migut.H00011 Migut.B01163 Migut.L01241 Migut.B01742 Migut.F00997 Migut.G01206 Migut.F00430 Migut.K00704 Migut.O00575 Migut.F01410 Migut.N02088 Migut.B00877 Migut.N02888 Migut.D01778 Migut.K00256
Migut.K01460 Migut.N02891 Migut.I00108 Migut.M02027 Migut.I01083 Migut.H00758 Migut.B01501 Migut.H02294 Migut.N01402 Migut.H00189 Migut.C01206 Migut.L00283 Migut.C00685 Migut.H02003 Migut.E00883 Migut.G00186 Migut.E01589 Migut.M01835 Migut.N01676 Migut.I00712 Migut.M01001 Migut.J00977 Migut.E00149 Migut.I00788 Migut.C01350
Migut.L01855 Migut.M00071 Migut.K01512 Migut.L01093 Migut.F00032 Migut.D01173 Migut.F01118 Migut.B01315 Migut.I00996 Migut.K01273 Migut.B01190 Migut.K01517 Migut.H01024 Migut.N03267 Migut.O00144 Migut.N00442 Migut.N02924 Migut.M00147 Migut.C00720 Migut.O00183 Migut.K00066 Migut.F01543 Migut.H01707 Migut.M01923 Migut.G00125
Migut.C00439 Migut.I00738 Migut.F01122 Migut.N02892 Migut.D00692 Migut.H00966 Migut.I01199 Migut.E01800 Migut.H02486 Migut.N02369 Migut.E01193 Migut.G00303 Migut.D00588 Migut.D02408 Migut.C01164 Migut.A00185 Migut.F01698 Migut.F00515 Migut.O00089 Migut.K01040 Migut.O00245 Migut.C00840 Migut.D00929 Migut.D02418 Migut.J01453
Migut.N03182 Migut.E00161 Migut.N03132 Migut.B01490 Migut.A01139 Migut.F00157 Migut.I00317 Migut.A00537 Migut.E00541 Migut.N00278 Migut.F01911 Migut.H01092 Migut.F01614 Migut.K01399 Migut.N01454 Migut.J01846 Migut.F01388 Migut.F01529 Migut.N01407 Migut.B00613 Migut.N00680 Migut.N01670 Migut.L00613 Migut.H02358 Migut.N00451
Migut.J00386 Migut.N01598 Migut.K00111 Migut.D01028 Migut.L01697 Migut.L01861 Migut.C00517 Migut.C00601 Migut.E01789 Migut.E00592 Migut.A00807 Migut.G00087 Migut.F00376 Migut.I00027 Migut.K00652 Migut.K00703 Migut.M00356 Migut.B00363 Migut.D00114 Migut.H00399 Migut.N00781 Migut.K00220 Migut.D00959 Migut.H01760 Migut.C01257
Migut.H01661 Migut.H00671 Migut.K01058 Migut.O00147 Migut.F00196 Migut.D02372 Migut.K00221 Migut.C00603 Migut.F00168 Migut.D00308 Migut.H02429 Migut.L01905 Migut.H00102 Migut.N00010 Migut.F01950 Migut.B00439 Migut.C00533 Migut.F01257 Migut.F01472 Migut.H02157 Migut.I00370 Migut.N02118 Migut.H00995 Migut.M01320 Migut.O00598
Migut.D01126 Migut.C00567 Migut.N00831 Migut.E00067 Migut.N00644 Migut.J00073 Migut.N00633 Migut.N00184 Migut.J00480 Migut.J00023 Migut.L01923 Migut.N02965 Migut.N01192 Migut.M00929 Migut.L01428 Migut.A01137 Migut.L01592 Migut.A00232 Migut.H01738 Migut.D01348 Migut.J01412 Migut.I00926 Migut.N02376 Migut.H02100 Migut.N01837
Migut.M00663 Migut.D02274 Migut.C00752 Migut.C00412 Migut.G01089 Migut.H00773 Migut.F00373 Migut.M00666 Migut.L01939 Migut.F00949 Migut.H00059 Migut.M01165 Migut.B01391 Migut.D00718 Migut.L01823 Migut.B01875 Migut.E01157 Migut.C01244 Migut.N02644 Migut.B00909 Migut.N03113 Migut.M01250 Migut.M01300 Migut.I00014 Migut.H02547
Migut.H00596 Migut.D00091 Migut.D00180 Migut.N01580 Migut.H00582 Migut.N02283 Migut.L00903 Migut.E00120 Migut.M00928 Migut.D00886 Migut.D00064 Migut.A00203 Migut.N00240 Migut.A00696 Migut.L00039 Migut.L01837 Migut.L01589 Migut.H02166 Migut.F00358 Migut.F01840 Migut.J01483 Migut.N00260 Migut.M01586 Migut.L00536 Migut.M00901
Migut.E01285 Migut.N02178 Migut.D02306 Migut.F00118 Migut.F00036 Migut.D00838 Migut.G00364 Migut.M01636 Migut.J00352 Migut.A01149 Migut.A00206 Migut.M01744 Migut.B00453 Migut.L00462 Migut.J00880 Migut.H00720 Migut.E01445 Migut.M00391 Migut.J01602 Migut.J01757 Migut.F00142 Migut.A01101 Migut.N02911 Migut.N00330 Migut.N00473
Migut.K00499 Migut.D02481 Migut.N03297 Migut.M01501 Migut.K00110 Migut.B00175 Migut.O00416 Migut.H01595 Migut.B01577 Migut.L01994 Migut.H00733 Migut.M01101 Migut.H00073 Migut.N01589 Migut.C00021 Migut.E00449 Migut.F01986 Migut.J00552 Migut.H00489 Migut.N00642 Migut.L00433 Migut.K00635 Migut.A00534 Migut.E00148 Migut.G00299
Migut.M00654 Migut.J00829 Migut.O00518 Migut.C00452 Migut.F00163 Migut.L00445 Migut.I00551 Migut.H01929 Migut.N02504 Migut.E00661 Migut.J01359 Migut.J01147 Migut.D02090 Migut.B00362 Migut.E01160 Migut.F02098 Migut.N00106 Migut.D01369 Migut.I00127 Migut.C00264 Migut.B01542 Migut.F01305 Migut.I00308 Migut.N02587 Migut.M00637
Migut.F01982 Migut.D02508 Migut.I00387 Migut.H01934 Migut.B01492 Migut.B00379 Migut.J00853 Migut.G00151 Migut.L01880 Migut.B01036 Migut.F01778 Migut.G00423 Migut.D00775 Migut.L01701 Migut.M01570 Migut.D02156 Migut.F01390 Migut.D02043 Migut.N03271 Migut.I00678 Migut.K01087 Migut.M00629 Migut.D01067 Migut.J01756 Migut.N02259
Migut.B00256 Migut.F02142 Migut.L00593 Migut.F01538 Migut.G00289 Migut.B01150 Migut.D00295 Migut.E00774 Migut.J00721 Migut.H00157 Migut.I00891 Migut.C01205 Migut.B01442 Migut.H02320 Migut.N00472 Migut.N01490 Migut.J00612 Migut.G00741 Migut.K01371 Migut.E00852 Migut.B00412 Migut.D02467 Migut.F00779 Migut.M01703 Migut.C00380
Migut.F01779 Migut.G00144 Migut.J00263 Migut.N02537 Migut.E00555 Migut.C00354 Migut.F01000 Migut.E00972 Migut.C01017 Migut.E00618 Migut.B00187 Migut.N00899 Migut.G00873 Migut.G00174 Migut.N02770 Migut.H00260 Migut.F00347 Migut.D01362 Migut.B00690 Migut.K00910 Migut.C00822 Migut.D00607 Migut.E01262 Migut.J00160 Migut.I00637
Migut.H01031 Migut.L02012 Migut.J00221 Migut.J00569 Migut.A00831 Migut.N00937 Migut.L01232 Migut.L01659 Migut.L00698 Migut.K00131 Migut.E00110 Migut.H01172 Migut.F00335 Migut.J00698 Migut.D00355 Migut.L00714 Migut.F00615 Migut.G01175 Migut.D00630 Migut.M01291 Migut.A01213 Migut.D02267 Migut.H00636 Migut.N02077 Migut.E00761
Migut.M01028 Migut.N02298 Migut.I01079 Migut.G00056 Migut.H01676 Migut.E01553 Migut.F01832 Migut.D00808 Migut.B01463 Migut.H02368 Migut.C00696 Migut.M00134 Migut.F01041 Migut.O00050 Migut.F00014 Migut.F01422 Migut.D00770 Migut.L01279 Migut.M01218 Migut.D02215 Migut.J01581 Migut.D00658 Migut.L01873 Migut.N02962 Migut.B00159
Migut.L01947 Migut.A00449 Migut.D02499 Migut.M01105 Migut.N03334 Migut.D00946 Migut.A01208 Migut.F01722 Migut.E01672 Migut.G00387 Migut.G00075 Migut.I00217 Migut.J00556 Migut.A00501 Migut.D02566 Migut.F00580 Migut.G01033 Migut.H02451 Migut.O00478 Migut.K00034 Migut.H01816 Migut.H00921 Migut.D00948 Migut.J00960 Migut.K00975
Migut.M01213 Migut.H01152 Migut.B00440 Migut.N00156 Migut.J00492 Migut.N00896 Migut.H00410 Migut.I00054 Migut.H01920 Migut.N02951 Migut.E00961 Migut.I00121 Migut.F01385 Migut.M00729 Migut.M00436 Migut.A00314 Migut.N02921 Migut.L01581 Migut.L01901 Migut.K00502 Migut.L00403 Migut.B00246 Migut.F01159 Migut.M01167 Migut.J00387
Migut.J00606 Migut.F01275 Migut.H01940 Migut.K00008 Migut.K00514 Migut.L00076 Migut.A00663 Migut.L01278 Migut.F01597 Migut.E00638 Migut.F01065 Migut.F00681
